Programmed Cell Death

Organism: Canis familiaris
Source: Reactome R-CFA-5357801; GO: programmed cell death (GO:0012501)

Inferred computationally, by protein orthology, from the curated human pathway; names of forms and residue numbers follow that pathway's proteins.

Sub-pathways:
- Regulated Necrosis
- Apoptosis

Evidence (PubMed): 25236395, 18414491

Members (sub-pathways included) (120): A0A1S7J0A8, A0A8I3NU02, A0A8I3NUE4, A0A8I3PFZ3, A0A8I3S1N2, ACIN1, ADD1, APAF1, APC, APIP, APPL1, BAD, BAK1, BAX, BCAP31, BCL2, BCL2L1, BCL2L11, BID, BIRC2, BIRC3, BIRC4, BMF, BMX, CARD8, CASP3, CASP4, CASP6, CASP7, CASP8, CASP9, CDC37, CDH1, CHMP2A, CHMP2B, CHMP3, CHMP4A, CHMP4B, CHMP4C, CHMP7, CLSPN, CTNNB1, CYCS, DCC, DFFA, DFFB, DIABLO, DNM1L, DSG1, DSG2, DSG3, DSP, DYNLL1, DYNLL2, ELANE, FAS, FASLG, GAS2, GSDMD, GSDME, GSN, GZMB, H1-0, H1-3, H1-4, H1-5, HMGB1, HMGB2, HSP90AA1, IL18, IL1A, IL1B, KPNA1, LMNA, LMNB1, LOC119868890, LY96, MAPK1, MAPK3, MAPK8, MAPT, NMT1, OCLN, OGT, OMA1, OPA1, PELI1, PKP1, PLEC, PMAIP1, PPP3CC, PPP3R1, PRKCD, PRKCQ, PRKN, PTK2, RIPK1, RIPK3, ROCK1, RPS27A, SATB1, SEPTIN4, SH3GLB2, SPTAN1, STK24, STK26, STUB1, TICAM1, TICAM2, TJP1, TJP2, TLR4, TRADD, TRAF2, UBA52, UBE2L3, YWHAE, YWHAH, YWHAQ, YWHAZ